AGORA2 Corynebacterium argentoratense DSM 44202: Glycolysis/gluconeogenesis
Organism: Corynebacterium argentoratense DSM 44202
25 reactions and 24 genes.

- Acetaldehyde + H2O + NAD+ → Acetate + 2 H+ + NADH in the cytosol. Aldehyde Dehydrogenase (Acetaldehyde, NAD) (EC 1.2.1.3, 1.2.1.5), encoded by CARG_RS02910. Rhea 25297; KEGG R00710; MetaNetX MNXR95749.
- Acetate + ATP + CoA → Acetyl-CoA + AMP + Diphosphate in the cytosol. Acetyl Coenzyme A Synthetase (EC 6.2.1.1), encoded by CARG_RS08200. Rhea 23179; KEGG R00235; MetaNetX MNXR95413.
- D-Glycerate 2-phosphate ⇌ H2O + Phosphoenolpyruvate in the cytosol. Enolase (EC 4.2.1.11), encoded by eno [CARG_RS03285]. Rhea 10167; KEGG R00658; MetaNetX MNXR97932.
- ADP + H+ + Phosphoenolpyruvate → ATP + Pyruvate in the cytosol. Pyruvate Kinase (EC 2.7.1.40), encoded by pyk [CARG_RS06065]. Rhea 18160; KEGG R00200; MetaNetX MNXR103371.
- L-lactate + NAD+ ⇌ H+ + NADH + Pyruvate in the cytosol. L-Lactate Dehydrogenase (EC 1.1.1.27), encoded by CARG_RS09090 or CARG_RS00480. Rhea 23447; KEGG R00703; MetaNetX MNXR101040.
- ATP + D-Fructose 1-phosphate → ADP + D-Fructose 1,6-bisphosphate + H+ in the cytosol. fructose-1-phosphate kinase (EC 2.7.1.56), encoded by CARG_RS05535 and unknown gene. MetaNetX MNXR2301.
- D-Fructose 1,6-bisphosphate ⇌ Dihydroxyacetone phosphate + Glyceraldehyde 3-phosphate in the cytosol. Fructose-Bisphosphate Aldolase (EC 4.1.2.13), encoded by fbaA [CARG_RS08695]. Rhea 14732; KEGG R01068; MetaNetX MNXR99459.
- Dihydroxyacetone phosphate ⇌ Glyceraldehyde 3-phosphate in the cytosol. Triose-Phosphate Isomerase (EC 5.3.1.1), encoded by CARG_RS04985. KEGG R01015; MetaNetX MNXR104918.
- Glyceraldehyde 3-phosphate + NAD+ + phosphate ⇌ 3-Phospho-D-glyceroyl phosphate + H+ + NADH in the cytosol. Glyceraldehyde-3-Phosphate Dehydrogenase (EC 1.2.1.12, 1.2.1.59), encoded by gap [CARG_RS04995]. Rhea 10303; KEGG R01061; MetaNetX MNXR100040.
- Glyceraldehyde 3-phosphate + NADP+ + phosphate ⇌ 3-Phospho-D-glyceroyl phosphate + H+ + NADPH in the cytosol. D-Glyceraldehyde-3-phosphate:NADP+ oxidoreductase(phosphorylating) (EC 1.2.1.13, 1.2.1.59), encoded by CARG_RS02985. MetaNetX MNXR50925.
- 3-Phospho-D-glycerate + ATP ⇌ 3-Phospho-D-glyceroyl phosphate + ADP in the cytosol. Phosphoglycerate Kinase (EC 2.7.2.3), encoded by CARG_RS04990. Rhea 14804; KEGG R01512; MetaNetX MNXR102538.
- D-Fructose 1,6-bisphosphate + H2O → D-Fructose 6-phosphate + phosphate in the cytosol. Fructose-Bisphosphatase (EC 3.1.3.11), encoded by glpX [CARG_RS03415]. MetaNetX MNXR99465.
- beta-D-glucose 6-phosphate ⇌ D-Fructose 6-phosphate in the cytosol. beta-D-Glucose 6-phosphate ketol-isomerase (EC 5.3.1.9), encoded by pgi [CARG_RS02675]. MetaNetX MNXR82946.
- ATP + D-Fructose 6-phosphate → ADP + D-Fructose 1,6-bisphosphate + H+ in the cytosol. Phosphofructokinase (EC 2.7.1.11), encoded by CARG_RS03880. MetaNetX MNXR102507.
- D-Glucose 6-phosphate ⇌ D-Fructose 6-phosphate in the cytosol. Glucose-6-Phosphate Isomerase (EC 5.3.1.9), encoded by pgi [CARG_RS02675]. MetaNetX MNXR102535.
- ATP + D-Glucose 1-phosphate + H+ → ADP alpha-D-glucoside(2-) + Diphosphate in the cytosol. glucose-1-phosphate adenylyltransferase (EC 2.7.7.27), encoded by unknown gene and glgC [CARG_RS03635]. MetaNetX MNXR33815.
- ATP + D-glucose → ADP + D-Glucose 6-phosphate + H+ in the cytosol. Hexokinase (D-Glucose:ATP) (EC 2.7.1.1, 2.7.1.2), no gene assigned. Rhea 17828; KEGG R00299; MetaNetX MNXR100612.
- D-Glucose 6-phosphate ⇌ beta-D-glucose 6-phosphate in the cytosol. alpha-D-Glucose 6-phosphate ketol-isomerase (EC 5.3.1.9), encoded by pgi [CARG_RS02675]. MetaNetX MNXR69084.
- D-Glucose 1-phosphate ⇌ D-Glucose 6-phosphate in the cytosol. Phosphoglucomutase (EC 5.4.2.2, 5.4.2.5, 5.4.2.8), encoded by pgm [CARG_RS08065]. KEGG R08639; MetaNetX MNXR102548.
- dihydrolipoamide + NAD+ → H+ + lipoamide + NADH in the cytosol. pyruvate dehydrogenase (dihydrolipoamide dehydrogenase) (EC 1.8.1.4), encoded by (CARG_RS07590 or lpdA [CARG_RS00775]) or CARG_RS00195. MetaNetX MNXR55548.
- GTP + Oxaloacetate → CO2 + GDP + Phosphoenolpyruvate in the cytosol. Phosphoenolpyruvate Carboxykinase (GTP) (EC 4.1.1.32), encoded by CARG_RS08925. MetaNetX MNXR69652.
- ATP + D-Tagatose 6-phosphate → ADP + H+ + D-Tagatose 1,6-biphosphate in the cytosol. Phosphofructokinase (EC 2.7.1.11), encoded by (CARG_RS05535 and unknown gene) or CARG_RS03880. MetaNetX MNXR4173.
- D-Glycerate 2-phosphate ⇌ 3-Phospho-D-glycerate in the cytosol. Phosphoglycerate Mutase (EC 5.4.2.1, 5.4.2.11, 5.4.2.12), encoded by CARG_RS00860 or CARG_RS09070. Rhea 15904; KEGG R01518; MetaNetX MNXR102547.
- Acetaldehyde + Thiamine diphosphate ⇌ Hydroxy ethyl Thiamin diphosphate in the cytosol. Thiamin diphosphate carboxylase, encoded by CARG_RS02915. MetaNetX MNXR73687.
- D-Glyceraldehyde + H2O + NAD+ ⇌ D-glycerate + 2 H+ + NADH in the cytosol. D-Glyceraldehyde:NAD+ Oxidoreductase Ec:1.2.1.3, encoded by CARG_RS02910. MetaNetX MNXR2740.